Urea degradation in Sulfitobacter noctilucicola

Class: Nitrogen metabolism. Proteins placed by automatic annotation (unreviewed entries).

Sub-pathway: CO(2) and NH(3) from urea (urease route)
Step 1 of 1: urease (EC 3.5.1.5). Genes: ureC (GGR93_003087, A0A7W6MA74), ureA (GGR93_003089, A0A7W6MC04), ureB (GGR93_003088, A0A7W6Q4H8)
  urea + 2 H2O + H(+) = hydrogencarbonate + 2 NH4(+) [RHEA:20557]
